A KEGG organism pathway
Organism: Erythrobacter mangrovi (Prokaryotes > Bacteria > Alphaproteobacteria > Erythrobacter)
The steps and any description are KEGG's general ones. This genome's genes are matched to them by orthology.
Only part of this genome's gene assignments is listed here.

## Reaction sequence 1 (genes listed for only part of it)
Step 1: Acetyl-CoA => Pyruvate. 2 Reduced ferredoxin + Acetyl-CoA + CO2 + 2 H+ <=> 2 Oxidized ferredoxin + Pyruvate + CoA (R01196, EC 1.2.7.11). Catalysed by 2-oxoglutarate/2-oxoacid ferredoxin oxidoreductase subunit alpha: HQR01_10315; 2-oxoglutarate/2-oxoacid ferredoxin oxidoreductase subunit beta: HQR01_10310.
Step 2: Pyruvate => Phosphoenolpyruvate. ATP + Pyruvate + Orthophosphate <=> AMP + Phosphoenolpyruvate + Diphosphate (R00206, EC 2.7.9.1). Catalysed by pyruvate, orthophosphate dikinase: HQR01_09275.
Step 3: Phosphoenolpyruvate => Oxaloacetate. Orthophosphate + Oxaloacetate <=> H2O + Phosphoenolpyruvate + CO2 (R00345, EC 4.1.1.31). Catalysed by phosphoenolpyruvate carboxylase: HQR01_04080.
Step 4: Oxaloacetate => (S)-Malate. (S)-Malate + NAD+ <=> Oxaloacetate + NADH + H+ (R00342, EC 1.1.1.37). Catalysed by malate dehydrogenase: mdh (HQR01_11340).
Step 5: (S)-Malate <=> Fumarate. (S)-Malate <=> Fumarate + H2O (R01082, EC 4.2.1.2). Catalysed by fumarate hydratase, class I: HQR01_05595; fumarate hydratase, class II: fumC (HQR01_13610).
Step 6: Fumarate <=> Succinate. Quinone + Succinate <=> Hydroquinone + Fumarate (R02164, EC 1.3.5.1). Catalysed by succinate dehydrogenase flavoprotein subunit: HQR01_10420; succinate dehydrogenase iron-sulfur subunit: HQR01_10105; succinate dehydrogenase cytochrome b subunit: sdhC (HQR01_10430); succinate dehydrogenase membrane anchor subunit: sdhD (HQR01_10425).
Step 7: Succinate => Succinyl-CoA. ATP + Succinate + CoA <=> ADP + Orthophosphate + Succinyl-CoA (R00405, EC 6.2.1.5). Catalysed by succinyl-CoA synthetase alpha subunit: sucD (HQR01_11345); succinyl-CoA synthetase beta subunit: sucC (HQR01_06045).
Step 8: Succinyl-CoA => 2-Oxoglutarate. 2 Reduced ferredoxin + Succinyl-CoA + CO2 + 2 H+ <=> 2 Oxidized ferredoxin + 2-Oxoglutarate + CoA (R01197, EC 1.2.7.11, 1.2.7.3). Catalysed by 2-oxoglutarate/2-oxoacid ferredoxin oxidoreductase subunit alpha: HQR01_10315; 2-oxoglutarate/2-oxoacid ferredoxin oxidoreductase subunit beta: HQR01_10310.
Step 9: 2-Oxoglutarate => Isocitrate. Isocitrate + NADP+ <=> 2-Oxoglutarate + CO2 + NADPH + H+ (R00267, EC 1.1.1.42). Catalysed by isocitrate dehydrogenase: HQR01_11050.
Step 10: Isocitrate => cis-Aconitate. Isocitrate <=> cis-Aconitate + H2O (R01900, EC 4.2.1.3). Catalysed by aconitate hydratase A / 2-methylisocitrate dehydratase: acnA (HQR01_03795).
Step 11: cis-Aconitate => Citrate. Citrate <=> cis-Aconitate + H2O (R01325, EC 4.2.1.3). Catalysed by aconitate hydratase A / 2-methylisocitrate dehydratase: acnA.
Step 12: Citrate => (3S)-Citryl-CoA. Reaction R01322.
Step 13: (3S)-Citryl-CoA => Oxaloacetate + Acetyl-CoA. Reaction R00354.

## Further reactions
- Acetyl-CoA => Malonyl-CoA. ATP + Acetyl-CoA + HCO3- <=> ADP + Orthophosphate + Malonyl-CoA (R00742, EC 6.4.1.2). Catalysed by acetyl-CoA carboxylase, biotin carboxylase subunit: accC (HQR01_07090); acetyl-CoA carboxylase carboxyl transferase subunit alpha: HQR01_08370; acetyl-CoA carboxylase carboxyl transferase subunit beta: HQR01_10965.
- (S)-Methylmalonyl-CoA => (R)-Methylmalonyl-CoA. (R)-Methylmalonyl-CoA <=> (S)-Methylmalonyl-CoA (R02765, EC 5.1.99.1). Catalysed by methylmalonyl-CoA/ethylmalonyl-CoA epimerase: mce (HQR01_08300).
- (R)-Methylmalonyl-CoA <=> Succinyl-CoA (R00833, EC 5.4.99.2). Catalysed by methylmalonyl-CoA mutase: scpA (HQR01_08315).
- 2-Methylfumaryl-CoA <=> 3-Methylfumaryl-CoA (R09283, EC 5.4.1.3). Catalysed by 2-methylfumaryl-CoA isomerase: HQR01_04835.
- 3-Methylfumaryl-CoA => (3S)-Citramalyl-CoA. 3-Methylfumaryl-CoA + H2O <=> (3S)-Citramalyl-CoA (R09282, EC 4.2.1.153). Catalysed by 3-methylfumaryl-CoA hydratase: HQR01_04845.
- Acetoacetyl-CoA => Acetyl-CoA. 2 Acetyl-CoA <=> CoA + Acetoacetyl-CoA (R00238, EC 2.3.1.9). Catalysed by acetyl-CoA C-acetyltransferase: HQR01_01715, HQR01_04840, HQR01_04895, HQR01_10030, HQR01_12980, HQR01_13730, HQR01_14325.
- 10-Formyltetrahydrofolate => 5,10-Methenyltetrahydrofolate. 5,10-Methenyltetrahydrofolate + H2O <=> 10-Formyltetrahydrofolate + H+ (R01655, EC 3.5.4.9). Catalysed by methylenetetrahydrofolate dehydrogenase (NADP+) / methenyltetrahydrofolate cyclohydrolase: folD (HQR01_04325).
- 5,10-Methenyltetrahydrofolate => 5,10-Methylenetetrahydrofolate. 5,10-Methylenetetrahydrofolate + NADP+ <=> 5,10-Methenyltetrahydrofolate + NADPH (R01220, EC 1.5.1.5). Catalysed by methylenetetrahydrofolate dehydrogenase (NADP+) / methenyltetrahydrofolate cyclohydrolase: folD.
- 5,10-Methylenetetrahydrofolate => 5-Methyltetrahydrofolate. 5-Methyltetrahydrofolate + NAD+ <=> 5,10-Methylenetetrahydrofolate + NADH + H+ (R07168, EC 1.5.1.54). Catalysed by methylenetetrahydrofolate reductase (NADH): metF (HQR01_12715).
- Acetate => Acetyl-CoA. ATP + Acetate + CoA <=> AMP + Diphosphate + Acetyl-CoA (R00235, EC 6.2.1.1). Catalysed by acetyl-CoA synthetase: acs (HQR01_08155).

The pathway described above: Carbon fixation pathways in prokaryotes - Erythrobacter mangrovi
KEGG pathway emv00720
Class: Metabolism > Energy metabolism

Carbon fixation is an important pathway for autotrophs living in various environments. Plants and cyanobacteria fix CO2 as organic compounds using solar energy mainly by the reductive pentose phosphate cycle (also called Calvin cycle, Calvin-Benson cycle, or Calvin-Benson-Bassham cycle). There are, at least, five additional carbon fixation pathways known to exist in autotrophic bacteria and archaea, which differ in reducing compounds, energy source, and oxygen sensitivity of enzymes. (i) The reductive citric acid cycle (Arnon-Buchanan cycle) is found in microaerophiles and anaerobes, such as green sulfur bacteria. In one complete turn of this cycle, four molecules of CO2 are fixed by the enzymes that are sensitive to oxygen, resulting in the production of one molecule of oxaloacetate, which is itself an intermediate of the cycle. (ii) The reductive acetyl-CoA pathway (Wood-Ljungdahl pathway) is found in strictly anaerobic bacteria and archaea (Proteobacteria, Planctomycetes, Spirochaetes, and Euryarchaeota), some of which are methane-forming. A bifunctional enzyme, carbon monoxide dehydrogenase/acetyl-CoA synthase, catalyzes the reactions from CO2 to CO and from CO2 to a methyl group, and then to generate acetyl-CoA. (iii) The 3-hydroxypropionate bicycle is found in some green non-sulphur bacteria of the family Chloroflexaceae. In one complete turn of this bicycle, three molecules of bicarbonate are converted into one molecule of pyruvate. In addition, this bicycle provides the secondary benefit of useful intermediates for biosynthesis: acetyl-CoA, glyoxylate, and succinyl-CoA. (iv) The hydroxypropionate-hydroxybutyrate cycle is found in aerobic Crenarchaeota, Acidianus, Metallosphaera, and Sulfolobales. Some of the intermediates and the carboxylation reactions are the same as in the 3-hydroxypropionate bicycle. One complete turn of this cycle generates two molecules of acetyl-CoA, one of which is reutilized in the the cycle and the other is removed for cell material biosynthesis. (v) The dicarboxylate-hydroxybutyrate cycle was named after its intermediates: succinate (a kind of dicarboxylate) and hydroxybutyrate. This cycle has been found only in Ignicoccus hospitals, a strictly anaerobic hyperthermophilic archaea. Recent genome study suggests that this cycle may exist in Desulfurococcales (to which Ignicoccus belongs) and Thermoproteales (a taxon close to the origin of archaea). The first half of the cycle, from acetyl-CoA to succinate-CoA, corresponds to the reductive citric acid cycle and the latter half of the cycle, from succinate-CoA to two molecules of acetyl-CoA, corresponds to the hydroxypropionate-hydroxybutyrate cycle.
